GMP biosynthesis in Chelonoidis abingdonii

Class: Purine metabolism. Proteins placed by automatic annotation (unreviewed entries).

Sub-pathway: GMP from XMP (L-Gln route)
Step 1 of 1: GMP synthase (glutamine-hydrolyzing) (EC 6.3.5.2). Genes: GMPS (A0A8C0G6M5)
  XMP + L-glutamine + ATP + H2O = GMP + L-glutamate + AMP + diphosphate + 2 H(+) [RHEA:11680]
